# Sphingolipid metabolism - Leclercia adecarboxylata
KEGG pathway lax00600
Organism: Leclercia adecarboxylata (Prokaryotes > Bacteria > Enterobacteria > Leclercia)
Genes are placed on KEGG's reference pathway by orthology. The organism may not use every step.
Class: Metabolism > Lipid metabolism

Reactions
* Digalactosylceramide => Galactosylceramide. Digalactosylceramide + H2O <=> Galactosylceramide + D-Galactose (R04019, EC 3.2.1.22). Catalysed by alpha-galactosidase: APT61_00385.
* Lactosylceramide => Glucosylceramide. Lactosylceramide + H2O <=> Glucosylceramide + D-Galactose (R03355, EC 3.2.1.23). Catalysed by beta-galactosidase: lacZ (APT61_17195).
* Gangliotriaosylceramide-II3 sulfate => Lactosylceramide sulfate. Gangliotriaosylceramide-II3 sulfate + H2O <=> Lactosylceramide sulfate + N-Acetyl-D-galactosamine (R12963, EC 3.2.1.52). Catalysed by hexosaminidase: APT61_19925.
* Globoside => alpha-D-Galactosyl-(1->4)-beta-D-galactosyl-(1->4)-beta-D-glucosyl-(1<->1)-ceramide. alpha-D-Galactosyl-(1->4)-beta-D-galactosyl-(1->4)-beta-D-glucosyl-(1<->1)-ceramide + N-Acetyl-D-galactosamine <=> Globoside + H2O (R04184, EC 3.2.1.52). Catalysed by hexosaminidase: APT61_19925.
* alpha-D-Galactosyl-(1->4)-beta-D-galactosyl-(1->4)-beta-D-glucosyl-(1<->1)-ceramide => Lactosylceramide. alpha-D-Galactosyl-(1->4)-beta-D-galactosyl-(1->4)-beta-D-glucosyl-(1<->1)-ceramide + H2O <=> D-Galactose + Lactosylceramide (R03618, EC 3.2.1.22). Catalysed by alpha-galactosidase: APT61_00385.
* N-Acetyl-D-galactosaminyl-(N-acetylneuraminyl)-D-galactosyl-D-glucosylceramide => GM3. N-Acetyl-D-galactosaminyl-(N-acetylneuraminyl)-D-galactosyl-D-glucosylceramide + H2O <=> GM3 + N-Acetyl-D-galactosamine (R04586, EC 3.2.1.52). Catalysed by hexosaminidase: APT61_19925.
* GA2 => Lactosylceramide. GA2 + H2O <=> Lactosylceramide + N-Acetyl-D-galactosamine (R03492, EC 3.2.1.52). Catalysed by hexosaminidase: APT61_19925.
